Organism: Oropetium thomaeum
Source: MapMan bin assignment (PLAZA 5.0)

Genes assigned to this bin (9):
Ot_Chr7_gn37582, Ot_Chr7_g16775, Ot_Chr4_g25107, Ot_Chr2_g16020, Ot_Chr4_g07598, Ot_Chr7_g16774, Ot_Chr4_g01066, Ot_Chr6_g12238, Ot_Chr7_g13509

MapMan bin: Cell wall organisation > cellulose > cellulose-hemicellulose network assembly > regulatory protein (COB)
Identifier: 21.1.2.2
Parent bin: Cell wall organisation > cellulose > cellulose-hemicellulose network assembly
